benzoate biosynthesis I (CoA-dependent, β-oxidative)

Organism: Zea mays CML277
Source: MaizeGDB_E2P2_CML277 E2P2 pathway table (computationally predicted pathway/genome database)

Reaction steps:
1. benzyl alcohol + benzoyl-CoA => benzyl benzoate + coenzyme A (EC 2.3.1.196; RXN-6724)
   enzyme: benzyl alcohol O-benzoyltransferase, encoded by Zm00024ab025950, Zm00024ab026310, Zm00024ab026370, Zm00024ab044820, Zm00024ab089960, Zm00024ab114710, Zm00024ab119340, Zm00024ab169840, Zm00024ab179320, Zm00024ab230950, Zm00024ab282240, Zm00024ab387620, Zm00024ab395390, Zm00024ab395400

Genes (14): Zm00024ab025950, Zm00024ab026310, Zm00024ab026370, Zm00024ab044820, Zm00024ab089960, Zm00024ab114710, Zm00024ab119340, Zm00024ab169840, Zm00024ab179320, Zm00024ab230950, Zm00024ab282240, Zm00024ab387620, Zm00024ab395390, Zm00024ab395400

Identifier: PWY-6443
Synonyms: benzoic acid biosynthesis
Pathway class: Benzoate Biosynthesis
Linked pathways: L-phenylalanine -> L-phenylalanine biosynthesis II

Summary (from the reference record of this pathway):
General Background Benzoic acid, derived from phenylalanine, is a precuror to several important benzenoid compounds, including floral scent constituents, such as phenylethylbenzoate, benzylbenzoate methylbenzoate [PMID 15286288, 12884048, 12226525, 12361714]; the defense signaling compounds salicylic acid (SA) and its derivatives [PMID 19400653, 19820324], and a number of pharmacologically active compounds, such as taxol [PMID 11095755] (rev in [PMID 16600669]). An important step in the creation of benzoic acid is the cleavage of two carbon atoms from the 3-carbon side-chain present on trans-cinnamic acid. At least three different chain-shortening routes have been proposed in plants [PMID 15286288] and there is evidence that a subset of the different pathways may operate in individual species, and may differentially contribute to benzoic acid biosynthesis within each species. For example, Petunia x hybrida has at least two pathways present (this pathway and benzoate biosynthesis II (CoA-independent, non-β-oxidative)), whereas cucumber (Cucumis sativus) and Nicotiana attenuata seem to lack the benzoate biosynthesis II (CoA-independent, non-β-oxidative) variant [PMID 11219576] and Hypericum androsaemum relies on a third pathway (benzoate biosynthesis III (CoA-dependent, non-β-oxidative)) that incorporates elements of the other two variants. A greater understanding of the metabolic pathways involved in benzoic acid biosynthesis may contribute to genetic engineering efforts aimed at altering floral scents, modifying SA-based defense responses, and increasing the production of pharmaceutically important compounds [PMID 17234289, 17511599]. Although benzoate biosynthesis has been primarily studied in plants, there is evidence that Streptomyces maritimus bacteria make benzoyl-CoA using the early steps in the benzoate biosynthesis I (CoA-dependent, β-oxidative) pathway [PMID 12502351]. About This Pathway Following the initial activation of trans-cinnamic acid with CoA, the next three steps of this pathway are expected to share similarities with the β-oxidation process involved in fatty acid metabolism. These reactions, from (E)-cinnamoyl-CoA to benzoyl-CoA will likely require the sequential activities of an enoyl-CoA hydratase, a dehydrogenase, and a thiolase [PMID 15286288]. Benzoyl-CoA can then be used to produce benzoate through at least two different routes. In petunia, the BPBT enzyme that catalyzes the formation of the volatile intermediate benzylbenzoate has been characterized [PMID 17194766, 15286288]. Benzylbenzoate can be used to produce benzoate through the activity of an esterase. Alternatively, a thioesterase may perform the conversion from benzoyl-CoA to benzoate in one step. Although many of the enzymes that are predicted to participate in this pathway have not yet been cloned or characterized in plants, radiotracer studies provide strong evidence for some of the early [PMID 11219576] and later steps in the pathway [PMID 11219576, 19659733]. The identification of two enzymes from petunia that work late in the pathway provide additional support [PMID 15286288, 19659733]. Given the importance of the many compounds that can be derived from benzoic acid, it is not surprising that the biosynthesis of benzoate is regulated [PMID 11219576], for example, by changes in the level of transcript expression for the BPBT and KAT1 enzymes [PMID 15286288, 19659733].
